L-threonine biosynthesis in Pseudidiomarina indica

Class: Amino-acid biosynthesis. Proteins placed by automatic annotation (unreviewed entries).

Sub-pathway: L-threonine from L-aspartate
Step 1 of 5: aspartate kinase (EC 2.7.2.4); homoserine dehydrogenase (EC 1.1.1.3). Genes: SAMN02927930_01539 (A0A1G6D4W1)
  L-aspartate + ATP = 4-phospho-L-aspartate + ADP [RHEA:23776]
  L-homoserine + NAD(+) = L-aspartate 4-semialdehyde + NADH + H(+) [RHEA:15757]
  L-homoserine + NADP(+) = L-aspartate 4-semialdehyde + NADPH + H(+) [RHEA:15761]
Step 2 of 5: aspartate-semialdehyde dehydrogenase (EC 1.2.1.11). Genes: asd (SAMN02927930_01863, A0A1G6DS42)
  L-aspartate 4-semialdehyde + phosphate + NADP(+) = 4-phospho-L-aspartate + NADPH + H(+) [RHEA:24284]
